A KEGG organism pathway
Organism: Semicossyphus pulcher (California sheephead) (Eukaryotes > Animals > Fishes > other Teleostei)
Projected from a reference pathway through KEGG orthologs, so not all of it need apply to this organism.

## Interactions and regulation (reference wiring, genes placed by orthology)
  bmp16 group (bmp16, admp, bmp2b, bmp4, bmp6, 138593028 [BMP2]) activates bmpr1aa group (bmpr1aa, bmpr1bb, bmpr1ba, acvr1l, 138592081 [ACVR1]).
  bmpr1aa group activates smad1/smad5/smad9 by phosphorylation.
  bmpr1aa group binds acvr2aa group (acvr2aa, 138591998 [BMPR2], 138603509 [BMPR2], 138603379 [ACVR2A]) and neo1a.
  inhbb/138603334 [INHBB]/138606481 [INHBB] activates bmpr1aa group.
  The complex of 138606702 [SMAD4] + smad1/smad5/smad9 induces expression of 138583872 [HAMP].
  The complex of Fe3+ + tfa activates tfr1b/138611701 [TFRC].
  tfr1b/138611701 [TFRC] activates tfr2.
  Fe3+ binds tfa.
  rgmd/rgma/rgmb binds bmpr1aa group.
  smad1/smad5/smad9 activates 138606702 [SMAD4].
  grem1a/grem1b/138588616 [GREM] inhibits admp group (bmp16, admp, bmp2b, bmp4, bmp5, bmp6, bmp7b, bmp8a, gdf5, gdf6a, gdf6b, amh, 138593028 [BMP2], 138605539 [BMP7]).
  admp group activates 138591998 [BMPR2]/138603509 [BMPR2].
  nbl1 inhibits admp group.
  chrd inhibits admp group.
  bmp2b group (bmp16, admp, bmp2b, bmp4, 138593028 [BMP2]) activates bmpr1aa group.
  nog3/nog2/138604399 [NOG] inhibits admp group.
  bambia inhibits bmpr1aa group.
  The complex of 138606702 [SMAD4] + smad1/smad5/smad9 induces expression of id1 group (id1, id2a, id2b, id3, id4).
  mapk3/mapk1 inhibits smad1/smad5/smad9 and smad2 group (smad2, smad3a, smad3b, 138609837 [SMAD2]).
  smad2 group activates 138606702 [SMAD4].
  lemd3 inhibits smad1/smad5/smad9 and smad2 group.
  thbs1b/138590893 [THBS1] inhibits ltbp1.
  ltbp1 inhibits tgfb1a group (tgfb1a, tgfb2, tgfb5, tgfb3, 138612851 [TGFB3]).
  tgfb1a group activates 138584361 [TGFBR2]/138592355 [TGFBR2]/138609114 [TGFBR2].
  138584361 [TGFBR2]/138592355 [TGFBR2]/138609114 [TGFBR2] activates rhoab group (rhoab, rhoaa, 138589621 [RHOA], 138590252 [RHOA], 138606217 [RHOA], 138606426 [RHOA]) and ppp2r1bb group (ppp2r1bb, ppp2cab, 138597981 [PPP2C], 138609849 [PPP2C]).
  ppp2r1bb group activates rps6kb1b/rps6kb1a/138604841 [RPS6KB] by dephosphorylation.
  rhoab group activates rock1.
  dcn inhibits tgfb1a group.
  138609616 [TNF] indirectly activates smad6b/138592483 [SMAD6].
  smad6b/138592483 [SMAD6] inhibits smad2 group and smad1/smad5/smad9.
  smad6b/138592483 [SMAD6] binds smurf1/smurf2/138594203 [SMURF].
  smurf1/smurf2/138594203 [SMURF] inhibits the complex of 138584361 [TGFBR2]/138592355 [TGFBR2]/138609114 [TGFBR2] + tgfbr1b.
  bambia inhibits tgfbr1b.
  tgfbr1b activates smad2 group by phosphorylation.
  zfyve16/zfyve9b/zfyve9a dissociates from smad2 group.
  The complex of 138606702 [SMAD4] + smad2 group activates the complex of tfdp1a + e2f5/e2f4/138591404 [E2F4_5] + rbl1/138591017 [RBL1].
  The complex of tfdp1a + e2f5/e2f4/138591404 [E2F4_5] + rbl1/138591017 [RBL1] represses expression of myca/138611678 [MYC].
  myca/138611678 [MYC] inhibits cdkn2.
  The complex of skp1 + 138595577 [CUL1] + rbx1 inhibits smad2 group.
  skia/skib binds the complex of ncor1 + skila + hdac1/138612171 [HDAC1_2] + sin3aa/138584632 [SIN3A].
  The complex of skia/skib + ncor1 + skila + hdac1/138612171 [HDAC1_2] + sin3aa/138584632 [SIN3A] inhibits 138606702 [SMAD4].
  fmodb/fmoda inhibits tgfb1a group.
  emp3b/emp3a binds 138584361 [TGFBR2]/138592355 [TGFBR2]/138609114 [TGFBR2].
  lrrc32/nrros/138598596 [LRRC32] activates tgfb1a group by binding.
  tgif1 inhibits smad2 group.
  The complex of sp1 + ep300a group (ep300a, crebbpa, crebbpb, ep300b) induces expression of cdkn2.
  fsta inhibits inhbaa group (inhbaa, inhbab, inhbb, 138603334 [INHBB], 138606481 [INHBB]).
  inhbaa group activates acvr2ba group (acvr2aa, acvr2ba, 138603379 [ACVR2A], 138611806 [ACVR2B]).
  inhbaa group inhibits tgfb1a group and ndr2/ndr1/spaw.
  ndr2/ndr1/spaw activates acvr2ba group.
  lft1 inhibits tgfb1a group and ndr2/ndr1/spaw.
  bambia inhibits acvr1l group (acvr1l, acvr1ba, 138592081 [ACVR1], 138606140 [ACVR1B]).
  acvr1l group activates smad2 group by phosphorylation.
  acvr1ba/138606140 [ACVR1B]/138592064 [ACVR1C] activates smad2 group by phosphorylation.
  The complex of 138606702 [SMAD4] + smad2 group induces expression of pitx2.

## Genes
  skp1 (138598377): S-phase kinase-associated protein 1 [K03094]
  138609616: tumor necrosis factor superfamily, member 2 [K03156]
  138595577: cullin 1 [K03347]
  ppp2r1bb (138597024): serine/threonine-protein phosphatase 2A regulatory subunit A [K03456]
  rbx1 (138604257): E3 ubiquitin-protein ligase RBX1 [K03868; EC 2.3.2.32]
  mapk3 (138603122): (RefSeq) mitogen-activated protein kinase 3 [K04371; EC 2.7.11.24]
  mapk1 (138609673): (RefSeq) mitogen-activated protein kinase 1 [K04371; EC 2.7.11.24]
  myca (138595882): (RefSeq) transcriptional regulator Myc-A [K04377]
  138611678: transcriptional regulator Myc-2-like isoform X1 [K04377]
  ppp2cab (138596985): (RefSeq) serine\/threonine-protein phosphatase 2A catalytic subunit alpha isoform [K04382; EC 3.1.3.16]
  138597981: serine\/threonine-protein phosphatase 2A catalytic subunit alpha isoform-like [K04382; EC 3.1.3.16]
  138609849: serine\/threonine-protein phosphatase 2A catalytic subunit beta isoform [K04382; EC 3.1.3.16]
  138584361: TGF-beta receptor type-2 [K04388; EC 2.7.11.30]
  138592355: TGF-beta receptor type-2 [K04388; EC 2.7.11.30]
  138609114: TGF-beta receptor type-2 [K04388; EC 2.7.11.30]
  ep300a (138593102): (RefSeq) histone acetyltransferase p300 [K04498; EC 2.3.1.48]
  crebbpa (138594420): (RefSeq) CREB-binding protein isoform X1 [K04498; EC 2.3.1.48]
  crebbpb (138602657): (RefSeq) CREB binding protein b isoform X1 [K04498; EC 2.3.1.48]
  ep300b (138603981): (RefSeq) histone acetyltransferase p300 isoform X1 [K04498; EC 2.3.1.48]
  smad2 (138601779): mothers against decapentaplegic homolog 2 [K04500]
  138609837: mothers against decapentaplegic homolog 2 [K04500]
  138606702: mothers against decapentaplegic homolog 4-like [K04501]
  138589621: rho-related GTP-binding protein RhoA-C-like [K04513]
  rhoab (138590096): (RefSeq) rho-related GTP-binding protein RhoA-B [K04513]
  rhoaa (138590184): (RefSeq) rho-related GTP-binding protein RhoA-A [K04513]
  138590252: rho-related GTP-binding protein RhoA-D [K04513]
  138606217: rho-related GTP-binding protein RhoA-D-like [K04513]
  138606426: transforming protein RhoA [K04513]
  rock1 (138611275): Rho-associated protein kinase 1 [K04514; EC 2.7.11.39]
  ncor1 (138598417): nuclear receptor co-repressor 1 [K04650]
  chrd (138604577): chordin [K04657]
  nog3 (138593520): noggin [K04658]
  nog2 (138593601): noggin [K04658]
  138604399: noggin [K04658]
  dcn (138599440): decorin [K04660]
  fsta (138610675): (RefSeq) follistatin-A [K04661]
  bmp4 (138591336): bone morphogenetic protein 4 [K04662]
  bmp5 (138588306): bone morphogenetic protein 5 [K04663]
  gdf5 (138605973): growth/differentiation factor 5 [K04664]
  amh (138607071): muellerian-inhibiting factor [K04665]
  ndr2 (138593958): nodal-related 2 [K04666]
  ndr1 (138602367): nodal-related 1 [K04666]
  spaw (138610843): southpaw [K04666]
  inhbaa (138595709): inhibin subunit beta Aa [K04667]
  inhbab (138611951): inhibin subunit beta Ab [K04667]
  lft1 (138585412): left-right determination factor [K04668]
  acvr2aa (138592284): activin receptor type-2A isoform X1 [K04670; EC 2.7.11.30]
  138603379: activin receptor type-2A [K04670; EC 2.7.11.30]
  138591998: bone morphogenetic protein receptor type-2 [K04671; EC 2.7.11.30]
  138603509: bone morphogenetic protein receptor type-2 [K04671; EC 2.7.11.30]
  bmpr1aa (138588966): bone morphogenetic protein receptor, type IAa [K04673; EC 2.7.11.30]
  tgfbr1b (138595568): TGF-beta receptor type-1b [K04674; EC 2.7.11.30]
  acvr1l (138590815): activin receptor type-1 [K04675; EC 2.7.11.30]
  138592081: activin receptor type-1 [K04675; EC 2.7.11.30]
  smad1 (138594703): mothers against decapentaplegic homolog 1 [K04676]
  138592483: mothers against decapentaplegic homolog 6 [K04677]
  smad6b (138612479): mothers against decapentaplegic homolog 6 [K04677]
  138594203: E3 ubiquitin ligase SMURF1/2 [K04678; EC 2.3.2.26]
  smurf1 (138604063): E3 ubiquitin ligase SMURF1/2 [K04678; EC 2.3.2.26]
  smurf2 (138604101): E3 ubiquitin ligase SMURF1/2 [K04678; EC 2.3.2.26]
  zfyve16 (138601902): MAD, mothers against decapentaplegic interacting protein [K04679]
  zfyve9b (138607285): MAD, mothers against decapentaplegic interacting protein [K04679]
  zfyve9a (138611766): MAD, mothers against decapentaplegic interacting protein [K04679]
  id1 (138605778): (RefSeq) DNA-binding protein inhibitor ID-1 [K04680]
  138591017: retinoblastoma-like protein 2 [K04681]
  rbl1 (138605691): (RefSeq) retinoblastoma-like protein 1 [K04681]
  138591404: transcription factor E2F5-like [K04682]
  e2f5 (138612095): (RefSeq) transcription factor E2F5 [K04682]
  e2f4 (138612754): (RefSeq) transcription factor E2F4 isoform X1 [K04682]
  tfdp1a (138592260): (RefSeq) transcription factor Dp-1a [K04683]
  sp1 (138605361): (RefSeq) transcription factor Sp1 isoform X1 [K04684]
  cdkn2 (138594837): cyclin-dependent kinase inhibitor 2B [K04685]
  pitx2 (138598129): (RefSeq) pituitary homeobox 2 [K04686]
  rps6kb1b (138597113): ribosomal protein S6 kinase beta [K04688; EC 2.7.11.1]
  rps6kb1a (138601243): ribosomal protein S6 kinase beta [K04688; EC 2.7.11.1]
  138604841: ribosomal protein S6 kinase beta [K04688; EC 2.7.11.1]
  hdac1 (138591290): histone deacetylase 1/2 [K06067; EC 3.5.1.98]
  138612171: histone deacetylase 1/2 [K06067; EC 3.5.1.98]
  tfr1b (138596008): (RefSeq) transferrin receptor 1b [K06503]
  138611701: transferrin receptor protein 1-like [K06503]
  neo1a (138586821): neogenin [K06766]
  fbn1 (138593695): fibrillin 1 [K06825]
  rgmb (138609968): RGM domain family member B [K06847]
  fmodb (138590194): fibromodulin [K08121]
  fmoda (138606066): fibromodulin [K08121]
  bambia (138595872): BMP and activin membrane-bound inhibitor [K10162]
  138584632: paired amphipathic helix protein Sin3a [K11644]
  sin3aa (138612861): paired amphipathic helix protein Sin3a [K11644]
  tgfb1a (138597035): transforming growth factor, beta 1a [K13375]
  tgfb2 (138584424): transforming growth factor beta-2 proprotein [K13376]
  tgfb5 (138598070): transforming growth factor beta-2 proprotein [K13376]
  tgfb3 (138590884): transforming growth factor beta-3 proprotein [K13377]
  138612851: transforming growth factor beta-3 [K13377]
  acvr1ba (138589419): activin A receptor type 1Ba [K13567; EC 2.7.11.30]
  138606140: activin receptor type-1B [K13567; EC 2.7.11.30]
  138592064: activin receptor type-1C [K13568; EC 2.7.11.30]
  bmpr1bb (138602348): bone morphogenetic protein receptor, type IBb isoform X1 [K13578; EC 2.7.11.30]
  bmpr1ba (138610286): bone morphogenetic protein receptor type-1B isoform X1 [K13578; EC 2.7.11.30]
  acvr2ba (138596018): activin receptor type-2B [K13596; EC 2.7.11.30]
  138611806: activin receptor type-2B [K13596; EC 2.7.11.30]
  tfa (138612007): (RefSeq) transferrin-a [K14736]
  bmp6 (138595651): bone morphogenetic protein 6 [K16620]
  bmp7b (138589757): bone morphogenetic protein 7b [K16621]
  138605539: bone morphogenetic protein 7 [K16621]
  bmp8a (138608800): bone morphogenetic protein 8A [K16622]
  smad5 (138598032): mothers against decapentaplegic homolog 5 [K16790]
  smad9 (138596042): mothers against decapentaplegic homolog 9 [K16791]
  138590893: thrombospondin 1 [K16857]
  thbs1b (138612456): thrombospondin 1 [K16857]
  id2a (138590795): (RefSeq) DNA-binding protein inhibitor ID-2a [K17693]
  id2b (138585178): (RefSeq) DNA-binding protein inhibitor ID-2b [K17694]
  id3 (138591595): (RefSeq) DNA-binding protein inhibitor ID-3 [K17694]
  id4 (138584608): (RefSeq) DNA-binding protein inhibitor ID-4 [K17695]
  skila (138611368): Ski-like protein [K18499]
  tgif1 (138595913): (RefSeq) homeobox protein TGIF1 [K19383]
  lemd3 (138599660): inner nuclear membrane protein Man1 [K19410]
  nbl1 (138606263): neuroblastoma suppressor of tumorigenicity 1 [K19558]
  ltbp1 (138588263): latent transforming growth factor beta binding protein 1 [K19559]
  gdf6a (138584132): growth/differentiation factor 6-A [K20012]
  gdf6b (138609173): growth/differentiation factor 6-B [K20012]
  138593028: bone morphogenetic protein 2 [K21283]
  bmp16 (138597152): bone morphogenetic protein 16 [K21283]
  admp (138612229): anti-dorsalizing morphogenic protein [K21283]
  bmp2b (138612717): bone morphogenetic protein 2b [K21283]
  inhbb (138592487): inhibin beta B chain [K22687]
  138603334: inhibin beta B chain [K22687]
  138606481: inhibin beta B chain [K22687]
  rgmd (138607409): repulsive guidance molecule A [K23096]
  rgma (138613304): repulsive guidance molecule A [K23096]
  138583872: hepcidin-like [K23106]
  grem1a (138585091): gremlin [K23318]
  138588616: gremlin [K23318]
  grem1b (138591610): gremlin [K23318]
  138588914: thrombospondin type-1 domain-containing protein 4 [K23377]
  adamtsl7 (138594384): thrombospondin type-1 domain-containing protein 4 [K23377]
  smad3a (138608011): mothers against decapentaplegic homolog 3 [K23605]
  smad3b (138612446): mothers against decapentaplegic homolog 3 [K23605]
  tfr2 (138600512): (RefSeq) transferrin receptor protein 2 [K23910]
  emp3b (138590052): epithelial membrane protein 3 [K26257]
  emp3a (138606110): epithelial membrane protein 3 [K26257]
  138598596: transforming growth factor beta activator LRRC32 [K26316]
  lrrc32 (138601410): transforming growth factor beta activator LRRC32 [K26316]
  nrros (138596041): transforming growth factor beta activator LRRC33 [K26317]
  skia (138589540): Ski oncogene [K26503]
  skib (138606544): Ski oncogene [K26503]

The pathway described above: TGF-beta signaling pathway - Semicossyphus pulcher (California sheephead)
KEGG pathway spul04350
Class: Environmental Information Processing > Signal transduction

The transforming growth factor-beta (TGF-beta) family members, which include TGF-betas, activins and bone morphogenetic proteins (BMPs), are structurally related secreted cytokines found in species ranging from worms and insects to mammals. A wide spectrum of cellular functions such as proliferation, apoptosis, differentiation and migration are regulated by TGF-beta family members. TGF-beta family member binds to the Type II receptor and recruits Type I, whereby Type II receptor phosphorylates and activates Type I. The Type I receptor, in turn, phosphorylates receptor-activated Smads ( R-Smads: Smad1, Smad2, Smad3, Smad5, and Smad8). Once phosphorylated, R-Smads associate with the co-mediator Smad, Smad4, and the heteromeric complex then translocates into the nucleus. In the nucleus, Smad complexes activate specific genes through cooperative interactions with other DNA-binding and coactivator (or co-repressor) proteins.
